Paraburkholderia_fungorum_MAG_03_testmultiplegenomes (TheMEMOLab/SalmonMicrobialGenomeAtlas_SMGA): Glycolysis / Gluconeogenesis
Organism: Paraburkholderia fungorum
16 reactions and 42 genes.
The model file names no subsystems; reactions are grouped by the subsystem or pathway that their identifiers have in BiGG, VMH, KEGG or MetaCyc, so a group may be only a fragment of its pathway.

1. GTP oxaloacetate carboxy lyase adding GTPphosphoenolpyruvate forming (R_rxn00305), EC 4.1.1.32
   GTP + Oxaloacetate → CO2 + Phosphoenolpyruvate + GDP  (cytosol)
   Genes: Paraburkholderia_fungorum_MAG_03__testmultiplegenomes.RAST.CDS.217

2. ATP pyruvate 2 O phosphotransferase (R_rxn00148), EC 2.7.1.40
   H+ + ADP + Phosphoenolpyruvate → ATP + Pyruvate  (cytosol)
   Genes: Paraburkholderia_fungorum_MAG_03__testmultiplegenomes.RAST.CDS.4621

3. pyruvate thiamin diphosphate acetaldehydetransferase decarboxylating (R_rxn00011), EC 1.2.4.1, 2.2.1.6, 4.1.1.1
   H+ + Pyruvate + Thiamine diphosphate → CO2 + Hydroxy ethyl Thiamin diphosphate  (cytosol)
   Genes: (Paraburkholderia_fungorum_MAG_03__testmultiplegenomes.RAST.CDS.2065 and Paraburkholderia_fungorum_MAG_03__testmultiplegenomes.RAST.CDS.2064) or Paraburkholderia_fungorum_MAG_03__testmultiplegenomes.RAST.CDS.1876

4. R03270 (R_rxn02342), EC 1.2.4.1
   Hydroxy ethyl Thiamin diphosphate + Lipoamide → Thiamine diphosphate + S-Acetyldihydrolipoamide  (cytosol)
   Genes: Paraburkholderia_fungorum_MAG_03__testmultiplegenomes.RAST.CDS.1876

5. acetyl CoA enzyme N6 dihydrolipoyllysine S acetyltransferase (R_rxn01871), EC 2.3.1.12
   CoA + S-Acetyldihydrolipoamide → Acetyl-CoA + Dihydrolipoamide  (cytosol)
   Genes: Paraburkholderia_fungorum_MAG_03__testmultiplegenomes.RAST.CDS.1875

6. Acetate CoA ligase ADP forming (R_rxn00172), EC 6.2.1.13
   ADP + Phosphate + Acetyl-CoA → ATP + CoA + Acetate  (cytosol)
   Genes: Paraburkholderia_fungorum_MAG_03__testmultiplegenomes.RAST.CDS.4040

7. Acetate CoA ligase AMP forming (R_rxn00175), EC 6.2.1.1
   ATP + CoA + Acetate → H+ + Diphosphate + AMP + Acetyl-CoA  (cytosol)
   Genes: Paraburkholderia_fungorum_MAG_03__testmultiplegenomes.RAST.CDS.4533 or Paraburkholderia_fungorum_MAG_03__testmultiplegenomes.RAST.CDS.2465

8. S Lactate NAD plus oxidoreductase (R_rxn00499), EC 1.1.1.27
   NAD+ + L-Lactate ⇌ H+ + Pyruvate + NADH  (cytosol)
   Genes: Paraburkholderia_fungorum_MAG_03__testmultiplegenomes.RAST.CDS.5175

9. 2 phospho D glycerate hydro lyase phosphoenolpyruvate forming (R_rxn00459), EC 4.2.1.11
   D-Glycerate 2-phosphate ⇌ H2O + Phosphoenolpyruvate  (cytosol)
   Genes: Paraburkholderia_fungorum_MAG_03__testmultiplegenomes.RAST.CDS.1759

10. ethanol NAD plus oxidoreductase (R_rxn00543), EC 1.1.1.1, 1.1.1.71
   NAD+ + Ethanol ⇌ H+ + NADH + Acetaldehyde  (cytosol)
   Genes: (Paraburkholderia_fungorum_MAG_03__testmultiplegenomes.RAST.CDS.1285 or Paraburkholderia_fungorum_MAG_03__testmultiplegenomes.RAST.CDS.5111 or Paraburkholderia_fungorum_MAG_03__testmultiplegenomes.RAST.CDS.6548 or Paraburkholderia_fungorum_MAG_03__testmultiplegenomes.RAST.CDS.6688 or Paraburkholderia_fungorum_MAG_03__testmultiplegenomes.RAST.CDS.2669 or Paraburkholderia_fungorum_MAG_03__testmultiplegenomes.RAST.CDS.5274 or Paraburkholderia_fungorum_MAG_03__testmultiplegenomes.RAST.CDS.6051) or (Paraburkholderia_fungorum_MAG_03__testmultiplegenomes.RAST.CDS.2811 or Paraburkholderia_fungorum_MAG_03__testmultiplegenomes.RAST.CDS.5256)

11. Acetaldehyde NAD plus oxidoreductase (R_rxn00506), EC 1.2.1.3, 1.2.1.5
   H2O + NAD+ + Acetaldehyde → 2 H+ + NADH + Acetate  (cytosol)
   Genes: Paraburkholderia_fungorum_MAG_03__testmultiplegenomes.RAST.CDS.6371 or Paraburkholderia_fungorum_MAG_03__testmultiplegenomes.RAST.CDS.5239 or Paraburkholderia_fungorum_MAG_03__testmultiplegenomes.RAST.CDS.4203 or Paraburkholderia_fungorum_MAG_03__testmultiplegenomes.RAST.CDS.5297 or Paraburkholderia_fungorum_MAG_03__testmultiplegenomes.RAST.CDS.3574 or Paraburkholderia_fungorum_MAG_03__testmultiplegenomes.RAST.CDS.5110 or Paraburkholderia_fungorum_MAG_03__testmultiplegenomes.RAST.CDS.6050 or Paraburkholderia_fungorum_MAG_03__testmultiplegenomes.RAST.CDS.3015 or Paraburkholderia_fungorum_MAG_03__testmultiplegenomes.RAST.CDS.2176 or Paraburkholderia_fungorum_MAG_03__testmultiplegenomes.RAST.CDS.5848 or Paraburkholderia_fungorum_MAG_03__testmultiplegenomes.RAST.CDS.5956 or Paraburkholderia_fungorum_MAG_03__testmultiplegenomes.RAST.CDS.3573 or Paraburkholderia_fungorum_MAG_03__testmultiplegenomes.RAST.CDS.4312 or Paraburkholderia_fungorum_MAG_03__testmultiplegenomes.RAST.CDS.6065 or Paraburkholderia_fungorum_MAG_03__testmultiplegenomes.RAST.CDS.1120 or Paraburkholderia_fungorum_MAG_03__testmultiplegenomes.RAST.CDS.6638

12. Acetaldehyde NADP plus oxidoreductase (R_rxn00507), EC 1.2.1.3, 1.2.1.4, 1.2.1.5
   H2O + NADP+ + Acetaldehyde → 2 H+ + NADPH + Acetate  (cytosol)
   Genes: Paraburkholderia_fungorum_MAG_03__testmultiplegenomes.RAST.CDS.6595

13. D glyceraldehyde 3 phosphate aldose ketose isomerase (R_rxn00747), EC 5.3.1.1
   Glyceraldehyde 3-phosphate ⇌ Dihydroxyacetone phosphate  (cytosol)
   Genes: Paraburkholderia_fungorum_MAG_03__testmultiplegenomes.RAST.CDS.2050

14. D glyceraldehyde 3 phosphate NAD plus oxidoreductase phosphorylating (R_rxn00781), EC 1.2.1.12, 1.2.1.59
   Phosphate + NAD+ + Glyceraldehyde 3-phosphate ⇌ H+ + NADH + 3-Phospho-D-glyceroyl phosphate  (cytosol)
   Genes: Paraburkholderia_fungorum_MAG_03__testmultiplegenomes.RAST.CDS.4752

15. ATP 3 phospho D glycerate 1 phosphotransferase (R_rxn01100), EC 2.7.2.3
   ATP + 3-Phospho-D-glycerate ⇌ ADP + 3-Phospho-D-glyceroyl phosphate  (cytosol)
   Genes: Paraburkholderia_fungorum_MAG_03__testmultiplegenomes.RAST.CDS.4622

16. 2 Phospho D glycerate 2 3 phosphomutase (R_rxn01106), EC 5.4.2.1, 5.4.2.11, 5.4.2.12
   D-Glycerate 2-phosphate ⇌ 3-Phospho-D-glycerate  (cytosol)
   Genes: Paraburkholderia_fungorum_MAG_03__testmultiplegenomes.RAST.CDS.4973 or Paraburkholderia_fungorum_MAG_03__testmultiplegenomes.RAST.CDS.5284